Tricarboxylic acid cycle in Seohaeicola zhoushanensis

Class: Carbohydrate metabolism. Proteins placed by automatic annotation (unreviewed entries).

Sub-pathway: isocitrate from oxaloacetate
Step 1 of 2: citrate synthase (unknown stereospecificity) (EC 2.3.3.16); citrate (Si)-synthase (EC 2.3.3.1). Genes: gltA (GCM10017056_18180, A0A8J3GXE5), GCM10017056_12220 (A0A8J3M596)
  oxaloacetate + acetyl-CoA + H2O = citrate + CoA + H(+) [RHEA:16845]
Step 2 of 2: aconitate hydratase (EC 4.2.1.3); 2-methylisocitrate dehydratase (EC 4.2.1.99). Genes: GCM10017056_23230 (A0A8J3GY07)
  citrate = D-threo-isocitrate [RHEA:10336]
  (2S,3R)-3-hydroxybutane-1,2,3-tricarboxylate = 2-methyl-cis-aconitate + H2O [RHEA:17941]

Sub-pathway: succinate from succinyl-CoA (ligase route)
Step 1 of 1: succinate--CoA ligase (ADP-forming) (EC 6.2.1.5); succinate--CoA ligase (GDP-forming) (EC 6.2.1.4). Genes: sucD (GCM10017056_07590, A0A8J3GUD2)
  succinate + ATP + CoA = succinyl-CoA + ADP + phosphate [RHEA:17661]
  GTP + succinate + CoA = succinyl-CoA + GDP + phosphate [RHEA:22120]
Step 1 of 1: succinate--CoA ligase (ADP-forming) (EC 6.2.1.5); succinate--CoA ligase (GDP-forming) (EC 6.2.1.4); malate--CoA ligase (EC 6.2.1.9). Genes: sucC (GCM10017056_07600, A0A8J3GV73)
  succinate + ATP + CoA = succinyl-CoA + ADP + phosphate [RHEA:17661]
  GTP + succinate + CoA = succinyl-CoA + GDP + phosphate [RHEA:22120]
  (S)-malate + ATP + CoA = (S)-malyl-CoA + ADP + phosphate [RHEA:26193]

Sub-pathway: fumarate from succinate (eukaryal route)
Step 1 of 1: succinate dehydrogenase (EC 1.3.5.1). Genes: sdhB (GCM10017056_07740, A0A8J3GUE2), sdhA (GCM10017056_07720, A0A8J3M4I1)
  a quinone + succinate = fumarate + a quinol [RHEA:40523]

Sub-pathway: (S)-malate from fumarate
Step 1 of 1: fumarate hydratase (EC 4.2.1.2). Genes: fumC (GCM10017056_43870, A0A8J3M9H9)
  (S)-malate = fumarate + H2O [RHEA:12460]

Not placed at a step:
Other members. Genes: GCM10017056_08820 (A0A8J3GUF6), GCM10017056_17280 (A0A8J3GX86), sdhD (GCM10017056_07710, A0A8J3M599)
